Steroid biosynthesis - Emiliania huxleyi
KEGG pathway ehx00100
Organism: Emiliania huxleyi (Eukaryotes > Protists > other Eukaryota > Haptophyta)
Projected from a reference pathway through KEGG orthologs, so not all of it need apply to this organism.
Class: Metabolism > Lipid metabolism

## Reactions
* (S)-2,3-Epoxysqualene <=> Cycloartenol (R03200, EC 5.4.99.8). Catalysed by cycloartenol synthase: EMIHUDRAFT_458646, EMIHUDRAFT_462848.
* Cycloartenol => 24-Methylidenecycloartanol. Cycloartenol + S-Adenosyl-L-methionine <=> 24-Methylidenecycloartanol + S-Adenosyl-L-homocysteine (R07481, EC 2.1.1.41). Catalysed by sterol 24-C-methyltransferase: EMIHUDRAFT_432780.
* Cycloeucalenol <=> Obtusifoliol (R03775, EC 5.5.1.9). Catalysed by cycloeucalenol cycloisomerase: EMIHUDRAFT_432676, EMIHUDRAFT_444727.
* 4alpha-Methyl-5alpha-ergosta-8,14,24(28)-trien-3beta-ol => 4alpha-Methylfecosterol. 4alpha-Methyl-5alpha-ergosta-8,14,24(28)-trien-3beta-ol + NADPH + H+ <=> 4alpha-Methylfecosterol + NADP+ (R07483, EC 1.3.1.70). Catalysed by Delta14-sterol reductase: EMIHUDRAFT_439583.
* Delta7-Avenasterol => 5-Dehydroavenasterol. Delta7-Avenasterol + 2 Ferrocytochrome b5 + Oxygen + 2 H+ <=> 5-Dehydroavenasterol + 2 Ferricytochrome b5 + 2 H2O (R07486, EC 1.14.19.20). Catalysed by Delta7-sterol 5-desaturase: EMIHUDRAFT_220113, EMIHUDRAFT_435021, EMIHUDRAFT_441353.
* 5-Dehydroavenasterol <=> Isofucosterol (R07487, EC 1.3.1.21). Catalysed by 7-dehydrocholesterol reductase: EMIHUDRAFT_64273.
* Isofucosterol => beta-Sitosterol. Isofucosterol + NADPH + H+ <=> beta-Sitosterol + NADP+ (R07488, EC 1.3.1.-). Catalysed by Delta24-sterol reductase: EMIHUDRAFT_442513.
* Episterol => 5-Dehydroepisterol. Episterol + 2 Ferrocytochrome b5 + Oxygen + 2 H+ <=> 5-Dehydroepisterol + 2 Ferricytochrome b5 + 2 H2O (R07491, EC 1.14.19.20). Catalysed by Delta7-sterol 5-desaturase: EMIHUDRAFT_220113, EMIHUDRAFT_435021, EMIHUDRAFT_441353.
* 5-Dehydroepisterol <=> 24-Methylenecholesterol (R07492, EC 1.3.1.21). Catalysed by 7-dehydrocholesterol reductase: EMIHUDRAFT_64273.
* 24-Methylenecholesterol => Campesterol. 24-Methylenecholesterol + NADPH + H+ <=> Campesterol + NADP+ (R07493, EC 1.3.1.-). Catalysed by Delta24-sterol reductase: EMIHUDRAFT_442513.
* trans,trans-Farnesyl diphosphate => Presqualene diphosphate. 2 trans,trans-Farnesyl diphosphate <=> Diphosphate + Presqualene diphosphate (R00702, EC 2.5.1.21). Catalysed by farnesyl-diphosphate farnesyltransferase: EMIHUDRAFT_68651.
* Presqualene diphosphate => Squalene. Presqualene diphosphate + NADPH + H+ <=> Diphosphate + Squalene + NADP+ (R02872, EC 2.5.1.21). Catalysed by farnesyl-diphosphate farnesyltransferase: EMIHUDRAFT_68651.
* 4,4-Dimethyl-5alpha-cholesta-8,14,24-trien-3beta-ol => 14-Demethyllanosterol. 14-Demethyllanosterol + NADP+ <=> 4,4-Dimethyl-5alpha-cholesta-8,14,24-trien-3beta-ol + NADPH + H+ (R05639, EC 1.3.1.70). Catalysed by Delta14-sterol reductase: EMIHUDRAFT_439583.
* Zymosterol => Fecosterol. S-Adenosyl-L-methionine + Zymosterol <=> S-Adenosyl-L-homocysteine + Fecosterol (R04427, EC 2.1.1.41). Catalysed by sterol 24-C-methyltransferase: EMIHUDRAFT_432780.
* Zymosterol <=> 5alpha-Cholest-8-en-3beta-ol. Zymosterol + NADPH + H+ <=> 5alpha-Cholest-8-en-3beta-ol + NADP+ (R07498, EC 1.3.1.72). Catalysed by Delta24-sterol reductase: EMIHUDRAFT_442513.
* Lathosterol => 7-Dehydrocholesterol. Lathosterol + 2 Ferrocytochrome b5 + Oxygen + 2 H+ <=> 7-Dehydrocholesterol + 2 Ferricytochrome b5 + 2 H2O (R07215, EC 1.14.19.20). Catalysed by Delta7-sterol 5-desaturase: EMIHUDRAFT_220113, EMIHUDRAFT_435021, EMIHUDRAFT_441353.
* 7-Dehydrocholesterol => Cholesterol. Cholesterol + NAD+ <=> 7-Dehydrocholesterol + NADH + H+ (R01451, EC 1.3.1.21). Catalysed by 7-dehydrocholesterol reductase: EMIHUDRAFT_64273.
* 7-Dehydrocholesterol => Cholesterol. Cholesterol + NADP+ <=> 7-Dehydrocholesterol + NADPH + H+ (R01456, EC 1.3.1.21). Catalysed by 7-dehydrocholesterol reductase: EMIHUDRAFT_64273.
* Episterol => 5,7,24(28)-Ergostatrienol. Episterol + 2 Ferrocytochrome b5 + Oxygen + 2 H+ <=> 5,7,24(28)-Ergostatrienol + 2 Ferricytochrome b5 + 2 H2O (R07505). Catalysed by Delta7-sterol 5-desaturase: EMIHUDRAFT_220113, EMIHUDRAFT_435021, EMIHUDRAFT_441353.
* 24-Methylenecholesterol => 24-epi-Campesterol. 24-Methylenecholesterol + NADPH + H+ <=> 24-epi-Campesterol + NADP+ (R11096, EC 1.3.1.-). Catalysed by Delta24-sterol reductase: EMIHUDRAFT_442513.
* Squalene => (S)-2,3-Epoxysqualene. Squalene + 2 Ferrocytochrome b5 + Oxygen + 2 H+ <=> (S)-2,3-Epoxysqualene + 2 Ferricytochrome b5 + H2O (R12355, EC 1.14.19.-). Catalysed by alternative squalene epoxidase: EMIHUDRAFT_442614.
* Lanosterol <=> 24,25-Dihydrolanosterol. Lanosterol + NADPH + H+ <=> 24,25-Dihydrolanosterol + NADP+ (R03689, EC 1.3.1.72). Catalysed by Delta24-sterol reductase: EMIHUDRAFT_442513.
* 14-Demethyllanosterol <=> 4,4-Dimethyl-5alpha-cholesta-8-en-3beta-ol. 14-Demethyllanosterol + NADPH + H+ <=> 4,4-Dimethyl-5alpha-cholesta-8-en-3beta-ol + NADP+ (R07499, EC 1.3.1.72). Catalysed by Delta24-sterol reductase: EMIHUDRAFT_442513.
* 7-Dehydrodesmosterol <=> 7-Dehydrocholesterol. 7-Dehydrodesmosterol + NADPH + H+ <=> 7-Dehydrocholesterol + NADP+ (R07507, EC 1.3.1.72). Catalysed by Delta24-sterol reductase: EMIHUDRAFT_442513.
* Lathosterol <=> 5alpha-Cholesta-7,24-dien-3beta-ol. Lathosterol + NADP+ <=> 5alpha-Cholesta-7,24-dien-3beta-ol + NADPH + H+ (R05703, EC 1.3.1.72). Catalysed by Delta24-sterol reductase: EMIHUDRAFT_442513.
* Cholesterol <=> Desmosterol. Cholesterol + NADP+ <=> Desmosterol + H+ + NADPH (R01457, EC 1.3.1.72). Catalysed by Delta24-sterol reductase: EMIHUDRAFT_442513.
* Cholesterol ester => Cholesterol. Cholesterol ester + H2O <=> Cholesterol + Fatty acid (R01462, EC 3.1.1.13). Catalysed by TAG lipase / steryl ester hydrolase / phospholipase A2 / LPA acyltransferase: EMIHUDRAFT_247888, EMIHUDRAFT_450947, EMIHUDRAFT_459761, EMIHUDRAFT_470219.
